Pathway: Galactose metabolism - Flavobacterium okayamense
KEGG pathway fok00052
Organism: Flavobacterium okayamense (Prokaryotes > Bacteria > Bacteroidota > Flavobacterium)
Derived from the reference map by orthology, which does not show that the pathway is active here.
Only part of this genome's gene assignments is listed here.
Class: Metabolism > Carbohydrate metabolism

Reactions
UDP-alpha-D-galactose <=> UDP-glucose. UDP-glucose <=> UDP-alpha-D-galactose (R00291, EC 5.1.3.2). Catalysed by UDP-glucose 4-epimerase: galE (KK2020170_03080).
D-Tagatose 6-phosphate <=> D-Tagatose 1,6-bisphosphate. D-Tagatose 6-phosphate + ATP <=> D-Tagatose 1,6-bisphosphate + ADP (R03236, EC 2.7.1.11). Catalysed by 6-phosphofructokinase 1: pfkA (KK2020170_20360).
D-Tagatose 6-phosphate <=> D-Tagatose 1,6-bisphosphate. CTP + D-Tagatose 6-phosphate <=> CDP + D-Tagatose 1,6-bisphosphate (R03237, EC 2.7.1.11). Catalysed by 6-phosphofructokinase 1: pfkA.
D-Tagatose 6-phosphate <=> D-Tagatose 1,6-bisphosphate. UTP + D-Tagatose 6-phosphate <=> UDP + D-Tagatose 1,6-bisphosphate (R03238, EC 2.7.1.11). Catalysed by 6-phosphofructokinase 1: pfkA.
D-Tagatose 6-phosphate <=> D-Tagatose 1,6-bisphosphate. ITP + D-Tagatose 6-phosphate <=> IDP + D-Tagatose 1,6-bisphosphate (R03239, EC 2.7.1.11). Catalysed by 6-phosphofructokinase 1: pfkA.
